Protein export - Staphylococcus kloosii
KEGG pathway skl03060
Organism: Staphylococcus kloosii (Prokaryotes > Bacteria > Bacilli > Staphylococcus)
The steps and any description are KEGG's general ones. This genome's genes are matched to them by orthology.
Class: Genetic Information Processing > Folding, sorting and degradation

Genes
C7J89_04930: preprotein translocase subunit SecY [K03076]
C7J89_12980: preprotein translocase subunit SecE [K03073]
C7J89_11575: preprotein translocase subunit SecG [K03075]
C7J89_07710: protein translocase subunit SecDF [K12257]
yajC (C7J89_07705): preprotein translocase subunit YajC [K03210]
C7J89_05520: hypothetical protein [K03217]
secA (C7J89_11730): preprotein translocase subunit SecA [K03070; EC 7.4.2.8]
C7J89_09635: signal recognition particle protein [K03106; EC 3.6.5.4]
ffs (C7J89_00290): signal recognition particle sRNA large type [K01983]
C7J89_09645: signal recognition particle-docking protein FtsY [K03110]
lepB (C7J89_11130): signal peptidase I [K03100; EC 3.4.21.89]
lepB (C7J89_11135): signal peptidase I [K03100; EC 3.4.21.89]
C7J89_09865: lipoprotein signal peptidase [K03101; EC 3.4.23.36]
